Organism: Lysinibacillus sphaericus DSM 28, genome GCF_002982115.1 (Bacilli); 7 of 8 orthologous groups of one pathway present.

- PlsC, 1-acyl-sn-glycerol-3-phosphate acyltransferase (COG0204; EC 2.3.1.51): LS41612_RS02145 (WP_024361396.1, 202 aa), LS41612_RS16465 (WP_024361455.1, 216 aa)
  a 1-acyl-sn-glycero-3-phosphate + an acyl-CoA = a 1,2-diacyl-sn-glycero-3-phosphate + CoA
- CdsA, CDP-diglyceride synthetase (COG0575; EC 2.7.7.41): LS41612_RS17655 (WP_024362001.1, 266 aa)
  a 1,2-diacyl-sn-glycero-3-phosphate + CTP + H(+) = a CDP-1,2-diacyl-sn-glycerol + diphosphate
- Cls, Phosphatidylserine/phosphatidylglycerophosphate/cardiolipin synthase (COG1502; EC 2.7.8.8): LS41612_RS02525 (WP_024361324.1, 485 aa)
  a CDP-1,2-diacyl-sn-glycerol + L-serine = a 1,2-diacyl-sn-glycero-3-phospho-L-serine + CMP + H(+)
- Psd, Phosphatidylserine decarboxylase (COG0688; EC 4.1.1.65): LS41612_RS07730 (WP_024363096.1, 260 aa)
  a 1,2-diacyl-sn-glycero-3-phospho-L-serine + H(+) = a 1,2-diacyl-sn-glycero-3-phosphoethanolamine + CO2
- PgsA, Phosphatidylglycerophosphate synthase (COG0558; EC 2.7.8.5): LS41612_RS17460 (WP_024361963.1, 192 aa)
  a CDP-1,2-diacyl-sn-glycerol + sn-glycerol 3-phosphate = a 1,2-diacyl-sn-glycero-3-phospho-(1'-sn-glycero-3'-phosphate) + CMP + H(+)
- PgpA, Phosphatidylglycerophosphatase A (COG1267; EC 3.1.3.27): LS41612_RS19205 (WP_024362550.1, 193 aa)
  a 1,2-diacyl-sn-glycero-3-phospho-(1'-sn-glycero-3'-phosphate) + H2O = a 1,2-diacyl-sn-glycero-3-phospho-(1'-sn-glycerol) + phosphate
- PgpB, Membrane-associated phospholipid phosphatase (COG0671; EC 3.1.3.27): LS41612_RS02330 (WP_024361359.1, 204 aa)
  a 1,2-diacyl-sn-glycero-3-phospho-(1'-sn-glycero-3'-phosphate) + H2O = a 1,2-diacyl-sn-glycero-3-phospho-(1'-sn-glycerol) + phosphate
Not found in this genome: PlsB (COG2937)

Pathway or system: Phospholipid biosynthesis.
